FMN biosynthesis in Nicotiana tabacum

Class: Cofactor biosynthesis. Proteins placed by automatic annotation (unreviewed entries).

Other members. Genes: LOC107767188 (A0A1S3XPL6), LOC107777103 (A0A1S3YK11)
